Protein modification > phosphorylation > protein tyrosine phosphatase (PTP) superfamily > PTP phosphatase (LMW)
Setaria viridis, MapMan bin assignment (PLAZA 5.0)

Identifier: 18.4.24.2
Parent bin: Protein modification > phosphorylation > protein tyrosine phosphatase (PTP) superfamily

Genes assigned to this bin (1):
- LOC117861562 (uncharacterized LOC117861562)
